# Protein biosynthesis > translation elongation

Organism: Tarenaya hassleriana
Source: MapMan bin assignment (PLAZA 5.0)

Protein biosynthesis > translation elongation > eEF1 aminoacyl-tRNA binding factor activity (16):
THA.LOC104800469, THA.LOC104800475, THA.LOC104800612, THA.LOC104804253, THA.LOC104807480, THA.LOC104810843, THA.LOC104814836, THA.LOC104815750, THA.LOC104815751, THA.LOC104816825, THA.LOC104816957, THA.LOC104819764, THA.LOC104823703, THA.LOC104826360, THA.LOC104826361, THA.LOC109116768

Protein biosynthesis > translation elongation > eEF2 mRNA-translocation factor activity (13):
- THA.LOC104798941
- THA.LOC104802321
- THA.LOC104802577
- THA.LOC104804369
- THA.LOC104808125
- THA.LOC104809944
- THA.LOC104810937
- THA.LOC104812359
- THA.LOC104813614
- THA.LOC104815718
- THA.LOC104818503
- THA.LOC104825772
- THA.LOC104827285

Protein biosynthesis > translation elongation > eEF5 poly-P/G elongation factor activity (10):
THA.LOC104822030 THA.LOC104802841 THA.LOC104822903 THA.LOC104805181 THA.LOC104799766 THA.LOC104808630 THA.LOC104824069 THA.LOC104801813 THA.LOC104816571 THA.LOC104826863

Identifier: 17.5
Parent bin: Protein biosynthesis
Child terms with annotated genes: Protein biosynthesis > translation elongation > eEF1 aminoacyl-tRNA binding factor activity (16); Protein biosynthesis > translation elongation > eEF2 mRNA-translocation factor activity (13); Protein biosynthesis > translation elongation > eEF5 poly-P/G elongation factor activity (10)
